Xylan degradation in Coniophora puteana RWD-64-598 SS2

Class: Glycan degradation. Proteins placed by automatic annotation (unreviewed entries).

Other members. Genes: CONPUDRAFT_125773 (A0A5M3MKA8), CONPUDRAFT_80240 (A0A5M3N4N4)
